Spermidine biosynthesis in Chromobacterium sinusclupearum

Class: Amine and polyamine biosynthesis. Proteins placed by automatic annotation (unreviewed entries).

Sub-pathway: spermidine from putrescine
Step 1 of 1: spermidine synthase (EC 2.5.1.16). Genes: speE (C2134_03665, A0A2K4MSK1)
  S-adenosyl 3-(methylsulfanyl)propylamine + putrescine = S-methyl-5'-thioadenosine + spermidine + H(+) [RHEA:12721]
